Folate Metabolism in Carnobacterium alterfunditum DSM 5972 pf4
Subsystem of EMBL GEMs Carnobacterium alterfunditum DSM 5972 pf4, a genome-scale metabolic model of Carnobacterium alterfunditum DSM 5972 pf4. It holds 8 reactions and 5 genes.
The model file names no subsystems; reactions are grouped by the subsystem or pathway that their identifiers have in BiGG, VMH, KEGG or MetaCyc, so a group may be only a fragment of its pathway.

1. Dihydrofolate reductase (DHFOR2)
   7,8-Dihydrofolate + NADP+ <-> NADPH + Folate  (cytosol)
   Genes: WP_034548570.1

2. Formate-tetrahydrofolate ligase (FTHFLi), EC 6.3.4.3
   ATP + Formate + 5,6,7,8-Tetrahydrofolate -> 10-Formyltetrahydrofolate + ADP + Phosphate  (cytosol)
   Genes: WP_034546170.1 or WP_034547898.1

3. Methenyltetrahydrofolate cyclohydrolase (MTHFC), EC 3.5.4.9
   H2O + 5,10-Methenyltetrahydrofolate <-> 10-Formyltetrahydrofolate + H+  (cytosol)
   Genes: WP_034547898.1

4. Glycolaldehyde dehydrogenase (GCALDD), EC 1.2.1.21
   Glycolaldehyde + H2O + NAD+ -> Glycolate + 2 H+ + NADH  (cytosol)

5. Methylenetetrahydrofolate dehydrogenase (NADP) (MTHFD), EC 1.5.1.5
   5,10-Methylenetetrahydrofolate + NADP+ <-> 5,10-Methenyltetrahydrofolate + NADPH  (cytosol)
   Genes: WP_034547898.1

6. Tetrahydrofolate aminomethyltransferase (THFAT), EC 2.1.2.10
   H2O + 5,10-Methenyltetrahydrofolate -> 5-Formyltetrahydrofolate + H+  (cytosol)
   Genes: WP_034548886.1

7. Aminomethyltransferase (FOMETRi), EC 2.1.2.10
   5-Formyltetrahydrofolate + H+ -> H2O + 5,10-Methenyltetrahydrofolate  (cytosol)
   Genes: WP_034546168.1

8. 5 formethyltetrahydrofolate cyclo ligase (FTHFCL), EC 6.3.3.2
   5-Formyltetrahydrofolate + ATP -> ADP + 5,10-Methenyltetrahydrofolate + Phosphate  (cytosol)
   Genes: WP_034546168.1

Genes: WP_034548570.1, WP_034546168.1, WP_034546170.1, WP_034547898.1, WP_034548886.1